MapMan bin: External stimuli response > light > UV-A/blue light > zeitlupe-mediated photoperception > substrate adaptor of SCF E3 ubiquitin ligase complex (ADO)
Species: Pisum sativum
Database: MapMan bin assignment (PLAZA 5.0)
Identifier: 26.1.2.3.1
Parent bin: External stimuli response > light > UV-A/blue light > zeitlupe-mediated photoperception

Genes assigned to this bin (2):
- Psat1g146560
- Psat7g007600
